Organism: Homo sapiens
Evidence: text mining, prediction, high-throughput screens or automatic expansion of pathway diagrams; not curated as such by hand

Text-mined or predicted regulation:
Transcription factors without a cited paper, each regulates transcription of [this gene product]: CEBPA, EGR1, ETS1, HNF4A, PRDM14, STAT1, TFAP2C [PAZAR, DoRothEA confidence D]; FOS [JASPAR, PAZAR, DoRothEA confidence C]; TBP [ReMap, DoRothEA confidence D]

Intercellular roles and location: cell surface, plasma membrane, receptor, transmembrane

Target: OR6S1
Identifier: Q8NH40
Protein name: Olfactory receptor 6S1